Sulfate assimilation in Aspergillus transmontanensis

Class: Sulfur metabolism. Proteins placed by automatic annotation (unreviewed entries).

Member: adenylyl-sulfate kinase (EC 2.7.1.25); sulfate adenylyltransferase (EC 2.7.7.4). Genes: MET3 (BDV41DRAFT_567790, A0A5N6VLE0)
  adenosine 5'-phosphosulfate + ATP = 3'-phosphoadenylyl sulfate + ADP + H(+) [RHEA:24152]
  sulfate + ATP + H(+) = adenosine 5'-phosphosulfate + diphosphate [RHEA:18133]
